Methane metabolism in Candidatus Methylopumilus turicensis
Subsystem of KBase model GCF_000953015.1, a genome-scale metabolic model of Candidatus Methylopumilus turicensis. It holds 4 reactions and 4 genes.
The model file names no subsystems; reactions are grouped by the subsystem or pathway that their identifiers have in BiGG, VMH, KEGG or MetaCyc, so a group may be only a fragment of its pathway.

- D-arabino-6-Phospho-hex-3-ulose <-> D-fructose-6-phosphate in the cytosol. D-arabino-hex-3-ulose-6-phosphate isomerase (EC 5.3.1.27), encoded by BN1209_RS03845.
- H+ + Coenzyme F420 + 5,10-Methylenetetrahydromethanopterin <-> Reduced coenzyme F420 + 5,10-Methenyltetrahydromethanopterin in the cytosol. 5,10-Methylenetetrahydromethanopterin:coenzyme-F420 oxidoreductase (EC 1.12.98.2, 1.5.98.1, 1.5.99.9), encoded by BN1209_RS03715.
- H2O + 5,10-Methenyltetrahydromethanopterin <-> H+ + 5-Formyl-H4MPT in the cytosol. 5,10-Methenyltetrahydromethanopterin 10-hydrolase (decyclizing) (EC 3.5.4.27), encoded by BN1209_RS03725.
- Methanofuran + 5-Formyl-H4MPT -> H+ + Formylmethanofuran + H4MPT in the cytosol. Formylmethanofuran:5,6,7,8-tetrahydromethanopterin 5-formyltransferase (EC 2.3.1.101), encoded by BN1209_RS03695.